Methionine biosynthesis in Caldalkalibacillus thermarum TA2.A1

Genome GCF_019856495.1 (Bacilli); 5 of 10 orthologous groups present.

- ThrA, Homoserine dehydrogenase (COG0460; EC 1.1.1.3): HUR95_RS04005 (WP_007504750.1, 431 aa), HUR95_RS14420 (WP_007505495.1, 449 aa)
  (1) L-homoserine + NAD(+) = L-aspartate 4-semialdehyde + NADH + H(+). (2) L-homoserine + NADP(+) = L-aspartate 4-semialdehyde + NADPH + H(+)
- MetA, Homoserine O-succinyltransferase (COG1897; EC 2.3.1.46): HUR95_RS03925 (WP_222822959.1, 302 aa)
  L-homoserine + succinyl-CoA = O-succinyl-L-homoserine + CoA
- MetC, Cystathionine gamma-synthase (COG0626; EC 2.5.1.48): HUR95_RS00300 (WP_007504796.1, 375 aa), HUR95_RS00305 (WP_007504798.1, 396 aa), HUR95_RS01450 (WP_007506076.1, 401 aa), HUR95_RS02050 (WP_007502830.1, 377 aa), HUR95_RS16170 (WP_007504414.1, 377 aa)
  O-succinyl-L-homoserine + L-cysteine = L,L-cystathionine + succinate + H(+)
- MET17, O-acetylhomoserine sulfhydrylase (COG2873; EC 2.5.1.49): HUR95_RS15090 (WP_007506276.1, 427 aa)
  O-acetyl-L-homoserine + methanethiol = L-methionine + acetate + H(+)
- MetK, S-adenosylmethionine synthetase (COG0192; EC 2.5.1.6): HUR95_RS00895 (WP_222822848.1, 402 aa)
  L-methionine + ATP + H2O = S-adenosyl-L-methionine + phosphate + diphosphate
Not found in this genome: MET2 (COG2021), MetE (COG0620), MetH1 (COG0646), MetH2 (COG1410), MetK2 (COG1812)
